AGORA2 Enterococcus faecalis ERR2230084: genome-scale metabolic model of Enterococcus faecalis ERR2230084 (version 2.01)
AGORA2 reconstructs the metabolism of human-associated microbes: drafts from KBase/ModelSEED refined with the DEMETER pipeline (Heinken et al. 2023, PMID 36658342).

The model has 1132 reactions, 983 metabolites and 691 genes. Metabolites by compartment: cytosol 832, extracellular space 151.

Subsystems (reactions, genes):
- Exchange/demand reaction: 166, 117
- Transport, extracellular: 157, 160
- Glycerophospholipid metabolism: 109, 22
- Fatty acid synthesis: 109, 6
- Nucleotide interconversion: 61, 30
- Cell wall biosynthesis: 57, 28
- Glycolysis/gluconeogenesis: 30, 37
- Ubiquinone and other terpenoid-quinone biosynthesis: 24, 6
- Pentose phosphate pathway: 24, 18
- Pyrimidine synthesis: 23, 17
- Folate metabolism: 21, 10
- Peptide metabolism: 18, 2
- Valine, leucine, and isoleucine metabolism: 17, 8
- Pyruvate metabolism: 17, 22
- Pyrimidine catabolism: 15, 10
- Arginine and proline metabolism: 14, 14
- Purine catabolism: 12, 12
- Methionine and cysteine metabolism: 12, 12
- Terpenoid backbone biosynthesis: 12, 5
- Purine synthesis: 11, 13
- Reactions with no subsystem: 11, 11
- NAD metabolism: 11, 9
- Galactose metabolism: 10, 19
- Vitamin B12 metabolism: 10, 0
- Aminosugar metabolism: 10, 15
- Glycine, serine, alanine, and threonine metabolism: 10, 8
- Starch and sucrose metabolism: 10, 10
- Fructose and mannose metabolism: 10, 9
- Inositol phosphate metabolism: 9, 6
- Lysine metabolism: 8, 4
- CoA synthesis: 8, 8
- Phenylalanine metabolism: 8, 8
- Citric acid cycle: 7, 5
- Heme synthesis: 7, 2
- Thiamine metabolism: 7, 7
- Pentose and glucuronate interconversions: 5, 6
- Urea cycle: 5, 3
- Alanine and aspartate metabolism: 5, 5
- Squalene and cholesterol synthesis: 5, 5
- Vitamin B2 metabolism: 5, 5
- Glutamate metabolism: 5, 5
- Propanoate metabolism: 4, 4
- Nucleotide salvage pathway: 4, 4
- Glutathione metabolism: 4, 4
- Cholesterol metabolism: 4, 5
- Tyrosine metabolism: 4, 3
- Vitamin B6 metabolism: 3, 3
- Fatty acid oxidation: 3, 5
- Butanoate metabolism: 3, 2
- Plant polysaccharide degradation: 3, 0
- Glyoxylate and dicarboxylate metabolism: 3, 2
- ROS detoxification: 3, 3
- Nucleotide sugar metabolism: 2, 2
- tRNA Charging: 2, 1
- Unassigned: 2, 5
- Benzoate degradation: 1, 1
- Aminobenzoate degradation: 1, 1
- Ascorbate and aldarate metabolism: 1, 1
- Biotin metabolism: 1, 3
- Tetrahydrobiopterin metabolism: 1, 1
- Miscellaneous: 1, 0
- Biosynthesis of siderophore group nonribosomal peptides: 1, 1
- Oxidative phosphorylation: 1, 1
- Lipoate metabolism: 1, 2
- Selenoamino acid metabolism: 1, 1
- Lipopolysaccharide biosynthesis: 1, 1
- Others: 1, 1
- Sulfur metabolism: 1, 2